L-arginine biosynthesis in Allocoleopsis franciscana PCC 7113

Class: Amino-acid biosynthesis. Proteins placed by automatic annotation (unreviewed entries).

Sub-pathway: N(2)-acetyl-L-ornithine from L-glutamate
Step 1 of 4: amino-acid N-acetyltransferase (EC 2.3.1.1); glutamate N-acetyltransferase (EC 2.3.1.35). Genes: argJ (Mic7113_5358, K9WMK3)
  L-glutamate + acetyl-CoA = N-acetyl-L-glutamate + CoA + H(+) [RHEA:24292]
  N(2)-acetyl-L-ornithine + L-glutamate = N-acetyl-L-glutamate + L-ornithine [RHEA:15349]
Step 2 of 4: acetylglutamate kinase (EC 2.7.2.8). Genes: argB (Mic7113_3800, K9WJ18)
  N-acetyl-L-glutamate + ATP = N-acetyl-L-glutamyl 5-phosphate + ADP [RHEA:14629]
Step 3 of 4: N-acetyl-gamma-glutamyl-phosphate reductase (EC 1.2.1.38). Genes: argC (Mic7113_6366, K9WP33)
  N-acetyl-L-glutamate 5-semialdehyde + phosphate + NADP(+) = N-acetyl-L-glutamyl 5-phosphate + NADPH + H(+) [RHEA:21588]
Step 4 of 4: acetylornithine transaminase (EC 2.6.1.11). Genes: argD (Mic7113_6137, K9WMU2)
  N(2)-acetyl-L-ornithine + 2-oxoglutarate = N-acetyl-L-glutamate 5-semialdehyde + L-glutamate [RHEA:18049]

Sub-pathway: carbamoyl phosphate from bicarbonate
Step 1 of 1: carbamoyl-phosphate synthase (glutamine-hydrolyzing) (EC 6.3.5.5). Genes: carA (Mic7113_0596, K9WAI1)
  hydrogencarbonate + L-glutamine + 2 ATP + H2O = carbamoyl phosphate + L-glutamate + 2 ADP + phosphate + 2 H(+) [RHEA:18633]
  L-glutamine + H2O = L-glutamate + NH4(+) [RHEA:15889]
Step 1 of 1: carbamoyl-phosphate synthase (glutamine-hydrolyzing) (EC 6.3.5.5); carbamoyl-phosphate synthase (ammonia) (EC 6.3.4.16). Genes: carB (Mic7113_3974, K9WH01)
  hydrogencarbonate + L-glutamine + 2 ATP + H2O = carbamoyl phosphate + L-glutamate + 2 ADP + phosphate + 2 H(+) [RHEA:18633]
  hydrogencarbonate + NH4(+) + 2 ATP = carbamoyl phosphate + 2 ADP + phosphate + 2 H(+) [RHEA:18029]

Sub-pathway: L-arginine from L-ornithine and carbamoyl phosphate
Step 3 of 3: argininosuccinate lyase (EC 4.3.2.1). Genes: argH (Mic7113_4232, K9WK75)
  2-(N(omega)-L-arginino)succinate = fumarate + L-arginine [RHEA:24020]

Not placed at a step:
Other members. Genes: Mic7113_5980 (K9WPY1)
